Organism: Lotus japonicus
Source: MapMan bin assignment (MapMan store resource 543)

Genes assigned to this bin (5):
lotjagi1g1v0359400, lotjagi4g1v0098600_lc, lotjagi2g1v0406100, lotjagi3g1v0392000, lotjagi4g1v0098700

MapMan bin: Nutrient uptake > transition metal homeostasis > transport > metal cation transporter (NRAMP)
Identifier: 25.4.4.12
Parent bin: Nutrient uptake > transition metal homeostasis > transport
